A KEGG organism pathway
Organism: Hymenobacter swuensis (Prokaryotes > Bacteria > Bacteroidota > Hymenobacter)
The steps and any description are KEGG's general ones. This genome's genes are matched to them by orthology.

Reactions:
  Homogentisate => 4-Maleylacetoacetate. Homogentisate + Oxygen <=> 4-Maleylacetoacetate (R02519, EC 1.13.11.5). Catalysed by homogentisate 1,2-dioxygenase: Hsw_4019.
  4-Fumarylacetoacetate => Fumarate + Acetoacetate. Acetoacetate + Fumarate <=> 4-Fumarylacetoacetate + H2O (R01364, EC 3.7.1.2). Catalysed by fumarylacetoacetase: Hsw_1958.
  Acrylamide => Acrylic acid. Acrylic acid + Ammonia <=> Acrylamide + H2O (R05551, EC 3.5.1.4). Catalysed by amidase: Hsw_1327.
  3-Vinylcatechol => 2-Hydroxy-6-oxoocta-2,4,7-trienoate. 3-Vinylcatechol + Oxygen <=> 2-Hydroxy-6-oxoocta-2,4,7-trienoate (R05404, EC 1.13.11.2). Catalysed by catechol 2,3-dioxygenase: Hsw_PA0091.
  2-Phenylacetamide => Phenylacetic acid. 2-Phenylacetamide + H2O <=> Phenylacetic acid + Ammonia (R02540, EC 3.5.1.4). Catalysed by amidase: Hsw_1327.

The pathway described above: Styrene degradation - Hymenobacter swuensis
KEGG pathway hsw00643
Class: Metabolism > Xenobiotics biodegradation and metabolism
